A KEGG organism pathway
Organism: Candidatus Improbicoccus pseudotrichonymphae (Prokaryotes > Bacteria > Clostridia > Improbicoccus)
Derived from the reference map by orthology, which does not show that the pathway is active here.

Genes
* CfP315_0804: preprotein translocase subunit SecE [K03073]
* CfP315_0144: preprotein translocase subunit SecG [K03075]
* CfP315_0115: preprotein translocase subunit SecY [K03076]
* CfP315_0323: preprotein translocase subunit YajC [K03210]
* CfP315_0423: preprotein translocase subunit SecA [K03070; EC 7.4.2.8]
* CfP315_0505: signal recognition particle-docking protein FtsY [K03110]
* CfP315_0303: signal recognition particle protein [K03106; EC 3.6.5.4]
* CfP315_0865: sporulation transcription factor Spo0A [K07699]

Name of this pathway: Quorum sensing - Candidatus Improbicoccus pseudotrichonymphae
KEGG pathway ips02024
Class: Cellular Processes > Cellular community - prokaryotes

Quorum sensing (QS) is a regulatory system that allows bacteria to share information about cell density and adjust gene expression accordingly. All QS bacteria produce and release chemical signal molecules called autoinducers (AIs) that increase in concentration as a function of cell density. The most commonly studied AIs belong to one of the following three categories: acylated homoserine lactones, also referred to as AI-1, used by Gram-negative bacteria; peptide signals, used by Gram-positive bacteria; and AI-2, used by both Gram-negative and Gram-positive bacteria. QS can be divided into at least 4 steps: production of AIs by the bacterial cell; release of AIs, either actively or passively, into the surrounding environment; recognition of AIs by specific receptors; and leading to changes in gene regulation once they exceed a threshold concentration. The processes controlled by QS include virulence, competence, conjugation, antibiotic production, motility, sporulation, and biofilm formation.
